Pyruvate metabolism in Herbaspirillum seropedicae Z67
Subsystem of EMBL GEMs Herbaspirillum seropedicae Z67, a genome-scale metabolic model of Herbaspirillum seropedicae Z67. It holds 12 reactions and 15 genes.
The model file names no subsystems; reactions are grouped by the subsystem or pathway that their identifiers have in BiGG, VMH, KEGG or MetaCyc, so a group may be only a fragment of its pathway.

1. Acetate kinase, EC 2.7.2.15
   Acetate + ATP ⇌ Acetyl phosphate + ADP  (cytosol)
   Genes: ACP92_RS01305 [WP_013232312_1] or purT [WP_013234199_1]

2. Phosphotransacetylase, EC 2.3.1.8
   Acetyl-CoA + Phosphate ⇌ Acetyl phosphate + CoA  (cytosol)
   Genes: ACP92_RS12000 [WP_013234385_1]

3. Acetyl-CoA synthetase, EC 6.2.1.1
   Acetate + ATP + CoA → Acetyl-CoA + AMP + Diphosphate  (cytosol)
   Genes: acs [WP_013233560_1]

4. Succinyl-CoA:acetate CoA transferase, EC 2.8.3.18
   Acetate + Succinyl-CoA ⇌ Acetyl-CoA + Succinate  (cytosol)
   Genes: ACP92_RS00195 [WP_013232124_1]

5. Aldose reductase (acetol)
   Acetol + H+ + NADPH → (S)-Propane-1,2-diol + NADP+  (cytosol)

6. D-Lactaldehyde NAD+ oxidoreductase (glutathione-formylating)
   Reduced glutathione + D-Lactaldehyde + NAD+ ⇌ H+ + (R)-S-Lactoylglutathione + NADH  (cytosol)
   Genes: ACP92_RS13570 [WP_013234687_1]

7. D-lactate dehydrogenase, EC 1.1.1.28
   D-Lactate + NAD+ ⇌ H+ + NADH + Pyruvate  (cytosol)
   Genes: ACP92_RS12520 [WP_013234489_1] or dld [WP_013235984_1]

8. Pyruvate flavodoxin oxidoreductase, EC 1.2.7.-, 1.2.7.1
   CoA + H+ + Pyruvate + Flavodoxin (oxidized) - obsolete → Acetyl-CoA + CO2 + Flavodoxin (reduced) - obsolete  (cytosol)
   Genes: (ACP92_RS06235 [WP_013233268_1] and ACP92_RS08085 [WP_013233647_1]) or (ACP92_RS06235 [WP_013233268_1] and ygfZ [WP_013234577_1])

9. Pyruvate decarboxylase, EC 4.1.1.1
   H+ + Pyruvate → Acetaldehyde + CO2  (cytosol)
   Genes: ACP92_RS13995 [WP_013234768_1]

10. Alcohol dehydrogenase  reverse rxn  acetaldehyde   ethanol, EC 1.1.1.71
   Acetaldehyde + H+ + NADH → Ethanol + NAD+  (cytosol)
   Genes: adhP [WP_013232995_1]

11. Alcohol dehydrogenase (ethanol), EC 1.1.1.71
   Ethanol + NAD+ ⇌ Acetaldehyde + H+ + NADH  (cytosol)
   Genes: ACP92_RS00725 [WP_013232195_1] or adhP [WP_013232995_1] or ACP92_RS13570 [WP_013234687_1]

12. Oxaloacetate decarboxylase, EC 4.1.1.3
   H+ + Oxaloacetate → CO2 + Pyruvate  (cytosol)
   Genes: ACP92_RS05495 [WP_013233129_1]

Genes: ACP92_RS01305, purT, acs, adhP, ACP92_RS00725, ACP92_RS13570, ACP92_RS12520, dld, ACP92_RS05495, ACP92_RS06235, ACP92_RS08085, ygfZ, ACP92_RS12000, ACP92_RS13995, ACP92_RS00195